# Pantothenate and CoA biosynthesis - Candidatus Malacoplasma girerdii
KEGG pathway mgj00770
Organism: Candidatus Malacoplasma girerdii (Prokaryotes > Bacteria > Mycoplasmatota > Malacoplasma)
Genes are placed on KEGG's reference pathway by orthology. The organism may not use every step.
Only part of this genome's gene assignments is listed here.
Class: Metabolism > Metabolism of cofactors and vitamins

Coenzyme A biosynthesis, pantothenate => CoA (module M00120, partly present):
Step 1: Pantothenate => D-4'-Phosphopantothenate. ATP + Pantothenate <=> ADP + D-4'-Phosphopantothenate (R03018, EC 2.7.1.33). Catalysed by type III pantothenate kinase: coaX (MGM1_0140).
Step 2: D-4'-Phosphopantothenate => (R)-4'-Phosphopantothenoyl-L-cysteine. Reaction R04230 or R04231.
Step 3: (R)-4'-Phosphopantothenoyl-L-cysteine => Pantetheine 4'-phosphate. Reaction R03269.
Step 4: Pantetheine 4'-phosphate <=> Dephospho-CoA. ATP + Pantetheine 4'-phosphate <=> Diphosphate + Dephospho-CoA (R03035, EC 2.7.7.3). Catalysed by pantetheine-phosphate adenylyltransferase: coaD (MGM1_0130).
Step 5: Dephospho-CoA => CoA. ATP + Dephospho-CoA <=> ADP + CoA (R00130, EC 2.7.1.24). Catalysed by dephospho-CoA kinase: coaE (MGM1_5090).

Further reactions:
CoA + Apo-[acyl-carrier protein] => Acyl-carrier protein + Adenosine 3',5'-bisphosphate. CoA + Apo-[acyl-carrier protein] <=> Adenosine 3',5'-bisphosphate + Acyl-carrier protein (R01625, EC 2.7.8.-). Catalysed by 4'-phosphopantetheinyl transferase: sfp (MGM1_0400).
Pantetheine => Pantetheine 4'-phosphate. ATP + Pantetheine <=> ADP + Pantetheine 4'-phosphate (R02971, EC 2.7.1.33). Catalysed by type III pantothenate kinase: coaX.
N-((R)-Pantothenoyl)-L-cysteine => (R)-4'-Phosphopantothenoyl-L-cysteine. ATP + N-((R)-Pantothenoyl)-L-cysteine <=> ADP + (R)-4'-Phosphopantothenoyl-L-cysteine (R04391, EC 2.7.1.33). Catalysed by type III pantothenate kinase: coaX.
